One subsystem of AGORA2 Paeniclostridium sordellii R32977, a genome-scale metabolic model of Paeniclostridium sordellii R32977, version 2.01: 151 reactions and 110 genes.
Reactions are grouped by the subsystem they have in other AGORA2 strains.

- ATP + H2O => ADP + H+ + phosphate in the cytoplasm. Demand for ATP, Cytosolic, no gene assigned.
- => DNA replication in the cytoplasm. DNA replication, encoded by unknown gene and Paeniclostridium_sordellii_R32977__.RAST.CDS.2459 and Paeniclostridium_sordellii_R32977__.RAST.CDS.3276 and Paeniclostridium_sordellii_R32977__.RAST.CDS.2561 and Paeniclostridium_sordellii_R32977__.RAST.CDS.832 and Paeniclostridium_sordellii_R32977__.RAST.CDS.2476 and unknown genes and Paeniclostridium_sordellii_R32977__.RAST.CDS.3330 and (Paeniclostridium_sordellii_R32977__.RAST.CDS.2783 or Paeniclostridium_sordellii_R32977__.RAST.CDS.3251 or Paeniclostridium_sordellii_R32977__.RAST.CDS.211) and Paeniclostridium_sordellii_R32977__.RAST.CDS.3163 and Paeniclostridium_sordellii_R32977__.RAST.CDS.2844 and Paeniclostridium_sordellii_R32977__.RAST.CDS.226 and Paeniclostridium_sordellii_R32977__.RAST.CDS.2878 and Paeniclostridium_sordellii_R32977__.RAST.CDS.833 and Paeniclostridium_sordellii_R32977__.RAST.CDS.988 and unknown gene and Paeniclostridium_sordellii_R32977__.RAST.CDS.3285 and Paeniclostridium_sordellii_R32977__.RAST.CDS.3271 and unknown gene and (Paeniclostridium_sordellii_R32977__.RAST.CDS.2849 or Paeniclostridium_sordellii_R32977__.RAST.CDS.796 or Paeniclostridium_sordellii_R32977__.RAST.CDS.876) and Paeniclostridium_sordellii_R32977__.RAST.CDS.3273 and Paeniclostridium_sordellii_R32977__.RAST.CDS.3277.
- => Protein biosynthesis in the cytoplasm. Protein biosynthesis, encoded by Paeniclostridium_sordellii_R32977__.RAST.CDS.28 and Paeniclostridium_sordellii_R32977__.RAST.CDS.23 and unknown gene and (Paeniclostridium_sordellii_R32977__.RAST.CDS.2994 or Paeniclostridium_sordellii_R32977__.RAST.CDS.1199) and Paeniclostridium_sordellii_R32977__.RAST.CDS.783 and Paeniclostridium_sordellii_R32977__.RAST.CDS.911 and Paeniclostridium_sordellii_R32977__.RAST.CDS.30 and Paeniclostridium_sordellii_R32977__.RAST.CDS.2559 and Paeniclostridium_sordellii_R32977__.RAST.CDS.1122 and Paeniclostridium_sordellii_R32977__.RAST.CDS.3165 and Paeniclostridium_sordellii_R32977__.RAST.CDS.1118 and Paeniclostridium_sordellii_R32977__.RAST.CDS.25 and Paeniclostridium_sordellii_R32977__.RAST.CDS.2942 and unknown gene and Paeniclostridium_sordellii_R32977__.RAST.CDS.2468 and Paeniclostridium_sordellii_R32977__.RAST.CDS.2229 and Paeniclostridium_sordellii_R32977__.RAST.CDS.39 and Paeniclostridium_sordellii_R32977__.RAST.CDS.27 and Paeniclostridium_sordellii_R32977__.RAST.CDS.8 and Paeniclostridium_sordellii_R32977__.RAST.CDS.2548 and Paeniclostridium_sordellii_R32977__.RAST.CDS.21 and Paeniclostridium_sordellii_R32977__.RAST.CDS.12 and Paeniclostridium_sordellii_R32977__.RAST.CDS.1124 and Paeniclostridium_sordellii_R32977__.RAST.CDS.2950 and Paeniclostridium_sordellii_R32977__.RAST.CDS.13 and Paeniclostridium_sordellii_R32977__.RAST.CDS.2934 and Paeniclostridium_sordellii_R32977__.RAST.CDS.987 and Paeniclostridium_sordellii_R32977__.RAST.CDS.2537 and Paeniclostridium_sordellii_R32977__.RAST.CDS.35 and (Paeniclostridium_sordellii_R32977__.RAST.CDS.1337 or Paeniclostridium_sordellii_R32977__.RAST.CDS.3033) and unknown gene and Paeniclostridium_sordellii_R32977__.RAST.CDS.20 and Paeniclostridium_sordellii_R32977__.RAST.CDS.1128 and Paeniclostridium_sordellii_R32977__.RAST.CDS.3032 and Paeniclostridium_sordellii_R32977__.RAST.CDS.3270 and Paeniclostridium_sordellii_R32977__.RAST.CDS.1021 and Paeniclostridium_sordellii_R32977__.RAST.CDS.2943 and Paeniclostridium_sordellii_R32977__.RAST.CDS.36 and Paeniclostridium_sordellii_R32977__.RAST.CDS.22 and Paeniclostridium_sordellii_R32977__.RAST.CDS.31 and Paeniclostridium_sordellii_R32977__.RAST.CDS.2579 and Paeniclostridium_sordellii_R32977__.RAST.CDS.38 and Paeniclostridium_sordellii_R32977__.RAST.CDS.19 and Paeniclostridium_sordellii_R32977__.RAST.CDS.37 and Paeniclostridium_sordellii_R32977__.RAST.CDS.24 and Paeniclostridium_sordellii_R32977__.RAST.CDS.2 and Paeniclostridium_sordellii_R32977__.RAST.CDS.3252 and Paeniclostridium_sordellii_R32977__.RAST.CDS.1129 and Paeniclostridium_sordellii_R32977__.RAST.CDS.32 and Paeniclostridium_sordellii_R32977__.RAST.CDS.3177 and Paeniclostridium_sordellii_R32977__.RAST.CDS.3250 and (Paeniclostridium_sordellii_R32977__.RAST.CDS.46 or Paeniclostridium_sordellii_R32977__.RAST.CDS.1314) and Paeniclostridium_sordellii_R32977__.RAST.CDS.3 and Paeniclostridium_sordellii_R32977__.RAST.CDS.33 and Paeniclostridium_sordellii_R32977__.RAST.CDS.2805 and Paeniclostridium_sordellii_R32977__.RAST.CDS.29 and Paeniclostridium_sordellii_R32977__.RAST.CDS.2472 and Paeniclostridium_sordellii_R32977__.RAST.CDS.3342 and Paeniclostridium_sordellii_R32977__.RAST.CDS.912 and Paeniclostridium_sordellii_R32977__.RAST.CDS.1019 and Paeniclostridium_sordellii_R32977__.RAST.CDS.26 and Paeniclostridium_sordellii_R32977__.RAST.CDS.11 and Paeniclostridium_sordellii_R32977__.RAST.CDS.293 and Paeniclostridium_sordellii_R32977__.RAST.CDS.3246 and Paeniclostridium_sordellii_R32977__.RAST.CDS.1123 and Paeniclostridium_sordellii_R32977__.RAST.CDS.2938 and Paeniclostridium_sordellii_R32977__.RAST.CDS.2576 and Paeniclostridium_sordellii_R32977__.RAST.CDS.925 and Paeniclostridium_sordellii_R32977__.RAST.CDS.3299 and Paeniclostridium_sordellii_R32977__.RAST.CDS.3169 and Paeniclostridium_sordellii_R32977__.RAST.CDS.34 and Paeniclostridium_sordellii_R32977__.RAST.CDS.48 and Paeniclostridium_sordellii_R32977__.RAST.CDS.2937 and Paeniclostridium_sordellii_R32977__.RAST.CDS.847 and Paeniclostridium_sordellii_R32977__.RAST.CDS.1008 and unknown gene and (Paeniclostridium_sordellii_R32977__.RAST.CDS.2711 or Paeniclostridium_sordellii_R32977__.RAST.CDS.10).
- => RNA transcription in the cytoplasm. RNA transcription, encoded by unknown genes and Paeniclostridium_sordellii_R32977__.RAST.CDS.2478 and unknown gene and Paeniclostridium_sordellii_R32977__.RAST.CDS.2469 and Paeniclostridium_sordellii_R32977__.RAST.CDS.1126 and (Paeniclostridium_sordellii_R32977__.RAST.CDS.2202 or Paeniclostridium_sordellii_R32977__.RAST.CDS.225) and unknown gene and Paeniclostridium_sordellii_R32977__.RAST.CDS.791 and (Paeniclostridium_sordellii_R32977__.RAST.CDS.1125 or Paeniclostridium_sordellii_R32977__.RAST.CDS.2754) and Paeniclostridium_sordellii_R32977__.RAST.CDS.9 and Paeniclostridium_sordellii_R32977__.RAST.CDS.3269 and Paeniclostridium_sordellii_R32977__.RAST.CDS.2508.
Boundary reactions, cytoplasm, leaves the system: 4-Hydroxy-benzyl alcohol; 5-deoxyribose; Hydroquinone; Biotin.
Boundary reactions, extracellular, both ways: 1,2-Diacyl-sn-glycerol (dioctadecanoyl, n-C18:0); meso-2,6-Diaminoheptanedioate; 4-Aminobutanoate; L-cysteate(1-); Acetate; Acetaldehyde; N-acetyl-D-glucosamine; Adenosine; Adenosylcobalamin; D-alanine; L-alanine; L-alanyl-L-aspartate; L-alanyl-L-glutamine; L-alanyl-L-glutamate; L-alanylglycine; L-alanyl-L-histidine; L-alanyl-L-leucine; L-alanyl-L-threonine; Arbutin; L-arginine; Arsenobetaine; arsenite; arsenate; L-aspartate; (R)-3-hydroxybutyrate; Biotin; Butyrate; butanesulfonate; calcium(2+); Cob(I)alamin; Cob(II)alamin; Cadmium; cellobiose; L-cysteinylglycine; Methanethiol; Chloride; Carbon dioxide; Co2+; chromate; Cu2+; Cytidine; 2-deoxyadenosine; Deoxycytidine; Deoxyguanosine; Deoxyinosine; 2-deoxy-D-ribose; Deoxyuridine; ethanesulfonate; Ethanol; Fe2+; Fe3+; Ferrichrome; Formate; D-Fructose; galactitol; D-Glucosamine; glycolaldehyde; D-glucose; L-glutamate; Glycine; Glycyl-L-asparagine; Glycyl-L-aspartate; glycine betaine; Glycerol; Glycerol 3-phosphate; Gly-Cys; Glycyl-L-glutamine; Glycyl-L-glutamate; Glycylleucine; Glycyl-L-methionine; Glycylphenylalanine; Glycylproline; Glycyl-L-tyrosine; proton; Hydrogen; Water; hexanesulfonate; Hg2+; L-histidine; Hypoxanthine; L-isoleucine; Indole; Inosine; Isethionic acid; Isobutyrate, 2-Methylpropanoate; Isocaproate; Isovalerate, 3-Methylbutanoate; potassium; D-lactate; L-leucine; L-lysine; Maltose; D-Mannose; L-methionine; L-methionyl-L-alanine; magnesium; Mn2+; D-Mannitol; 3-(n-Morpholino)Propanesulfonic Acid; Menaquinone 7; methanesulfonate; Sodium; Nicotinate; Ammonium; O2; Ornithine; phenylacetate; Lead; L-phenylalanine; Protoheme; keto-phenylpyruvate; hydrogenphosphate; (R)-Pantothenate; Propionate; L-proline; Putrescine; Ubiquinone-8; D-ribose; Riboflavin; Salicin; D-glucitol; D-serine; L-serine; Siroheme; sulfate; Spermidine; Succinate; Sucrose; sulfoacetate; Taurine; Thiamin; L-threonine; Thymidine; Trehalose; L-tryptophan; L-tyrosine; uracil; Urea; Uridine; L-valine; Zinc.
Boundary reactions, cytoplasm, both ways: Produced biomass; Peptidoglycan polymer (n-1 subunits).

Subsystem: Exchange/demand reaction